2598458.3 (emmamglass/ProbioticsAndWomensHealth): Nitrotoluene degradation
Organism: Cohnella cholangitidis
4 reactions and 6 genes.
The model file names no subsystems; reactions are grouped by the subsystem or pathway that their identifiers have in BiGG, VMH, KEGG or MetaCyc, so a group may be only a fragment of its pathway.
Identifiers like care:LT85_0244 are KEGG genes, often of other species, which seem to stand in for this genome's matching genes.

1. rxn07804, EC 1.-.-.-
   Trinitrotoluene + 2 NADPH + 2 H+ <=> 4-Hydroxylamino-2,6-dinitrotoluene + H2O + 2 NADP  (cytosol)
   Genes: care:LT85_0244 or mpl:Mpal_1679 or myr:MYRA21_2438 or bthu:YBT1518_20080 or grs:C7S20_18170

2. rxn07807, EC 1.-.-.-
   2 NADH + 2 H+ + Trinitrotoluene <=> H2O + 2 NAD + 4-Hydroxylamino-2,6-dinitrotoluene  (cytosol)
   Genes: care:LT85_0244 or mpl:Mpal_1679 or myr:MYRA21_2438 or bthu:YBT1518_20080 or grs:C7S20_18170

3. rxn07832, EC 1.-.-.-
   2 NADH + 2 H+ + Trinitrotoluene <=> 2-Hydroxylamino-4,6-dinitrotoluene + H2O + 2 NAD  (cytosol)
   Genes: care:LT85_0244 or mpl:Mpal_1679 or myr:MYRA21_2438 or bthu:YBT1518_20080 or grs:C7S20_18170

4. acetyl-CoA:2,4-diamino-6-nitrotoluene N-acetyltransferase, EC 2.3.1.5
   2,4-Diamino-6-nitrotoluene + Acetyl-CoA => 4-Acetamido-2-amino-6-nitrotoluene + CoA  (cytosol)
   Genes: palb:EJC50_24400

Genes: care:LT85_0244, mpl:Mpal_1679, myr:MYRA21_2438, bthu:YBT1518_20080, grs:C7S20_18170, palb:EJC50_24400